One subsystem of Path2Models BMID000000142399, a genome-scale metabolic model of Azospirillum brasilense Sp245: 7 reactions and 3 genes.
The model assigns no subsystems; reactions are grouped by the KEGG pathway of their KEGG reaction, so a group may be only a fragment of its pathway. Arrows are two-way because the pipeline did not curate directions.

- 2 Geranylgeranyl diphosphate <-> diphosphate(3-) + (1R,2R,3R)-prephytoene diphosphate in the intracellular. Geranylgeranyl-diphosphate:geranylgeranyl-diphosphate geranylgeranyltransferase (EC 2.5.1.32, 2.5.1.99), encoded by AZOBR_p120089 or AZOBR_p120091. KEGG R02065.
- diphosphate(3-) + 15-cis-phytoene <-> (1R,2R,3R)-prephytoene diphosphate in the intracellular. prephytoene diphosphate:geranylgeranyl-diphosphate geranylgeranyltransferase (EC 2.5.1.32), encoded by AZOBR_p120089 or AZOBR_p120091. KEGG R04218.
- diphosphate(3-) + all-trans-phytoene <-> (1R,2R,3R)-prephytoene diphosphate in the intracellular. prephytoene diphosphate:geranylgeranyl-diphosphate geranylgeranyltransferase (EC 2.5.1.32, 2.5.1.99), encoded by AZOBR_p120089 or AZOBR_p120091. KEGG R07270.
- 15-cis-phytoene + an oxidized electron acceptor <-> all-trans-phytofluene + AH2 in the intracellular. 15-cis-phytoene:acceptor oxidoreductase (EC 1.3.99.-, 1.3.99.28, 1.3.99.29, 1.3.99.30, 1.3.99.31), encoded by AZOBR_150006. KEGG R09692.
- all-trans-zeta-carotene + AH2 <-> all-trans-phytofluene + an oxidized electron acceptor in the intracellular. 15-cis-phytoene:acceptor oxidoreductase (EC 1.3.5.5, 1.3.99.-, 1.3.99.28, 1.3.99.29, 1.3.99.30, 1.3.99.31), encoded by AZOBR_150006. KEGG R04787.
- 2 H2O + lycopene + an oxidized electron acceptor <-> AH2 + dioxygen + neurosporene in the intracellular. Neurosporene, hydrogen-donor:oxygen oxidoreductase (EC 1.3.5.6, 1.3.99.26, 1.3.99.30, 1.3.99.31), encoded by AZOBR_150006. KEGG R04800.
- 2 H2O + an oxidized electron acceptor + neurosporene <-> all-trans-zeta-carotene + AH2 + dioxygen in the intracellular. zeta-Carotene, hydrogen-donor:oxygen oxidoreductase (EC 1.3.5.6, 1.3.99.26, 1.3.99.28, 1.3.99.30, 1.3.99.31), encoded by AZOBR_150006. KEGG R04798.

Genes: AZOBR_p120089, AZOBR_p120091, AZOBR_150006

Subsystem: Carotenoid biosynthesis